Valine, leucine, and isoleucine metabolism in Jannaschia helgolandensis DSM 14858
Subsystem of EMBL GEMs Jannaschia helgolandensis DSM 14858, a genome-scale metabolic model of Jannaschia helgolandensis DSM 14858. It holds 19 reactions and 23 genes.
The model file names no subsystems; reactions are grouped by the subsystem or pathway that their identifiers have in BiGG, VMH, KEGG or MetaCyc, so a group may be only a fragment of its pathway.

- H2O + (S)-3-Hydroxyisobutyryl-CoA -> CoA + H+ + 3-Hydroxy-2-methylpropanoate in the cytosol. 3-hydroxyisobutyryl-CoA hydrolase (EC 3.1.2.4), encoded by BMY38_RS14050 [WP_092763895_1].
- NAD+ + 3-Hydroxy-2-methylpropanoate -> H+ + NADH + (S)-Methylmalonate semialdehyde in the cytosol. 3-hydroxyisobutyrate dehydrogenase (EC 1.1.1.35), encoded by BMY38_RS01465 [WP_092759095_1] or mmsB [WP_092762422_1].
- H+ + 2 Pyruvate -> (S)-2-Acetolactate + CO2 in the cytosol. Acetolactate synthase (EC 2.2.1.6), encoded by xsc [WP_092761530_1] or (ilvN [WP_092762448_1] and BMY38_RS10170 [WP_092762452_1]).
- (R)-2,3-Dihydroxy-3-methylbutanoate + NADP+ <-> (S)-2-Acetolactate + H+ + NADPH in the cytosol. Ketol-acid reductoisomerase (2,3-dihydroxy-3-methylbutanoate) (EC 1.1.1.86), encoded by ilvC [WP_092764542_1].
- O2 + 2 Isobutyryl-CoA -> 2 H2O + 2 2-Methylprop-2-enoyl-CoA in the cytosol. Acyl CoA dehydrogenase  isobutyryl CoA (EC 1.3.99.2), encoded by BMY38_RS10105 [WP_092762428_1].
- (R)-2,3-Dihydroxy-3-methylbutanoate -> 3-Methyl-2-oxobutanoate + H2O in the cytosol. Dihydroxy-acid dehydratase (2,3-dihydroxy-3-methylbutanoate) (EC 4.2.1.9), encoded by BMY38_RS01140 [WP_092758982_1] or ilvD [WP_092761077_1] or BMY38_RS08185 [WP_092761713_1].
- 3-Methyl-2-oxobutanoate + Acetyl-CoA + H2O -> 3-Carboxy-3-hydroxy-4-methylpentanoate + CoA + H+ in the cytosol. 2-isopropylmalate synthase (EC 2.3.3.13), encoded by BMY38_RS14650 [WP_092764132_1] or cimA [WP_092764640_1].
- 2-Isopropylmaleate + H2O <-> 3-Carboxy-3-hydroxy-4-methylpentanoate in the cytosol. 2-isopropylmalate hydratase (EC 4.2.1.33), encoded by leuC [WP_092759261_1] or (leuC [WP_092759261_1] and leuD [WP_092759526_1]).
- 2-Oxoglutarate + L-Valine <-> 3-Methyl-2-oxobutanoate + L-Glutamate in the cytosol. Valine transaminase (EC 2.6.1.6), encoded by BMY38_RS01265 [WP_092759028_1] or BMY38_RS04700 [WP_092760209_1] or BMY38_RS01335 [WP_092761054_1].
- 2-Oxoglutarate + L-Isoleucine <-> (S)-3-Methyl-2-oxopentanoate + L-Glutamate in the cytosol. Isoleucine transaminase (EC 2.6.1.42), encoded by BMY38_RS04700 [WP_092760209_1] or BMY38_RS01335 [WP_092761054_1].
- 2-Oxoglutarate + L-Leucine <-> 4-Methyl-2-oxopentanoate + L-Glutamate in the cytosol. Leucine transaminase (EC 2.6.1.67), encoded by BMY38_RS01265 [WP_092759028_1] or BMY38_RS01335 [WP_092761054_1].
- 4-Methyl-2-oxopentanoate + L-Glutamate -> 2-Oxoglutarate + L-Leucine in the cytosol. Leucine transaminase (irreversible) (EC 2.6.1.67), encoded by BMY38_RS04700 [WP_092760209_1] or BMY38_RS01335 [WP_092761054_1].
- 3-Carboxy-2-hydroxy-4-methylpentanoate + NAD+ -> 3-Carboxy-4-methyl-2-oxopentanoate + H+ + NADH in the cytosol. 3-isopropylmalate dehydrogenase (EC 1.1.1.85), encoded by leuB [WP_092759533_1] or BMY38_RS10295 [WP_092762498_1].
- 3-Carboxy-4-methyl-2-oxopentanoate + H+ -> 4-Methyl-2-oxopentanoate + CO2 in the cytosol. 2-Oxo-4-methyl-3-carboxypentanoate decarboxylation (EC 1.1.1.85), encoded by BMY38_RS10295 [WP_092762498_1] (can also be spontaneous).
- 3-Carboxy-2-hydroxy-4-methylpentanoate <-> 2-Isopropylmaleate + H2O in the cytosol. 3-isopropylmalate dehydratase (EC 4.2.1.33), encoded by leuC [WP_092759261_1] or (leuC [WP_092759261_1] and leuD [WP_092759526_1]).
- L-Threonine -> 2-Oxobutanoate + Ammonium in the cytosol. L-threonine deaminase (EC 4.3.1.19), encoded by BMY38_RS01230 [WP_092759016_1] or ilvA [WP_092759085_1] or BMY38_RS16710 [WP_092765054_1].
- 2-Oxobutanoate + H+ + Pyruvate -> (S)-2-Aceto-2-hydroxybutanoate + CO2 in the cytosol. 2-aceto-2-hydroxybutanoate synthase (EC 2.2.1.6), encoded by ilvN [WP_092762448_1] and BMY38_RS10170 [WP_092762452_1].
- (S)-2-Aceto-2-hydroxybutanoate + H+ + NADPH <-> (R)-2,3-Dihydroxy-3-methylpentanoate + NADP+ in the cytosol. Ketol-acid reductoisomerase (2-Acetolactate) (EC 1.1.1.86), encoded by ilvC [WP_092764542_1].
- (R)-2,3-Dihydroxy-3-methylpentanoate -> (S)-3-Methyl-2-oxopentanoate + H2O in the cytosol. Dihydroxy-acid dehydratase (2,3-dihydroxy-3-methylpentanoate) (EC 4.2.1.9), encoded by BMY38_RS01140 [WP_092758982_1] or ilvD [WP_092761077_1] or BMY38_RS08185 [WP_092761713_1].